Carbohydrate-active enzymes of one genome, by CAZy family (locus or protein name [GenBank protein]).
Glycoside Hydrolases (GH) in 30 proteins; GlycosylTransferases (GT) in 27 proteins; Carbohydrate Esterases (CE) in 1 proteins; Carbohydrate-Binding Modules (CBM) in 2 proteins

GH1 (7): OF126_08190 [UYP70591.1]; OF126_00990 [UYP70913.1]; OF126_01795 (LacG) [UYP71059.1]; OF126_07785 [UYP70515.1]; OF126_01045 [UYP70922.1]; OF126_01015 [UYP70917.1]; OF126_02590 (LacG) [UYP71204.1]
GH2 (1): OF126_04545 (fragment) [UYP69942.1]
GH3 (2): OF126_08645 [UYP70675.1]; OF126_02055 (BglX) [UYP71107.1]
GH8 (1): OF126_00450 [UYP70811.1]
GH13 (5): OF126_02675 [UYP71221.1]; OF126_01175 [UYP70946.1]; OF126_02750 (TreC) [UYP71235.1]; OF126_01135 [UYP70939.1]; OF126_08790 (GtfA) [UYP70701.1]
GH25 (3): OF126_02925 [UYP71268.1]; OF126_03380 [UYP71356.1]; OF126_00860 [UYP70889.1]
GH31 (3): OF126_00605 [UYP70841.1]; OF126_02685 [UYP71223.1]; OF126_08065 [UYP70566.1]
GH32 (2): OF126_02065 [UYP71109.1]; OF126_08315 [UYP70615.1]
GH65 (1): OF126_01145 [UYP71563.1]
GH73 (2): OF126_00855 [UYP70888.1]; OF126_07130 [UYP70427.1]
GH170 (1): OF126_08160 [UYP70585.1]
GHnc (1): OF126_03330 [UYP71346.1]
GT1 (2): OF126_05490 [UYP70111.1]; OF126_05495 (fragment) [UYP70112.1]
GT2 (6): OF126_00445 [UYP70810.1]; OF126_05460 [UYP70105.1]; OF126_07190 [UYP70438.1]; OF126_00915 [UYP70900.1]; OF126_05475 [UYP70108.1]; OF126_00530 [UYP70826.1]
GT4 (4): OF126_07195 [UYP70439.1]; OF126_05470 (fragment) [UYP70107.1]; OF126_07390 [UYP70467.1]; OF126_07385 [UYP70466.1]
GT8 (3): OF126_00330 [UYP70789.1]; OF126_00335 [UYP70790.1]; OF126_00340 [UYP70791.1]
GT11 (1): OF126_05480 [UYP70109.1]
GT26 (1): OF126_07200 [UYP70440.1]
GT28 (1): OF126_05755 (MurG) [UYP70163.1]
GT32 (2): OF126_07150 [UYP70430.1]; OF126_05485 [UYP70110.1]
GT51 (3): OF126_02255 [UYP71147.1]; OF126_06965 [UYP70395.1]; OF126_04880 [UYP69996.1]
GT113 (1): OF126_05465 [UYP70106.1]
GT119 (2): OF126_05890 [UYP70189.1]; OF126_05635 [UYP70139.1]
GT125 (1): OF126_05455 [UYP70104.1]
CE9 (1): OF126_00620 (NagA) [UYP70844.1]
CBM34+GH13 (1): OF126_01140 [UYP70940.1]
CBM50 (1): OF126_04205 [UYP71511.1]

Name of this entry: Lactobacillus gasseri Fn036.